One subsystem of EMBL GEMs Domibacillus antri XD80, a genome-scale metabolic model of Domibacillus antri XD80: 8 reactions and 4 genes.
The model file names no subsystems; reactions are grouped by the subsystem or pathway that their identifiers have in BiGG, VMH, KEGG or MetaCyc, so a group may be only a fragment of its pathway.

1. Allantoinase, EC 3.5.2.5
   Allantoin + H2O => Allantoate + H+  (cytosol)
   Genes: WP_075399184.1

2. Cyanate aminohydrolase, EC 4.2.1.104
   Cyanate + 3 H+ + Bicarbonate => 2 CO2 + Ammonium  (cytosol)
   Genes: WP_075398601.1

3. Nitric oxide dioxygenase, EC 1.14.12.17
   NADH + 2 Nitric oxide + 2 O2 => H+ + NAD+ + 2 Nitrate  (cytosol)
   Genes: WP_075397298.1

4. Nitric oxide dioxygenase, EC 1.14.12.17
   NADPH + 2 Nitric oxide + 2 O2 => H+ + NADP+ + 2 Nitrate  (cytosol)
   Genes: WP_075397298.1

5. Ferredoxin-Nitrite Reductase, EC 1.7.7.1
   8 H+ + Nitrite + 6 Reduced ferredoxin => 2 H2O + Ammonium + 6 Oxidized ferredoxin  (cytosol)
   Genes: WP_075398861.1

6. Nitrite Reductase (Ubiquinole-8, periplasm)
   3 Ubiquinol-8 [cytosol] + 2 H+ [periplasm] + Nitrite [periplasm] => 3 Ubiquinone-8 [cytosol] + 2 H2O [periplasm] + Ammonium [periplasm]

7. Nitrite Reductase (Menaquinole-8, periplasm)
   3 Menaquinol 8 [cytosol] + 2 H+ [periplasm] + Nitrite [periplasm] => 3 Menaquinone 8 [cytosol] + 2 H2O [periplasm] + Ammonium [periplasm]

8. Ureidoglycolate hydrolase, EC 3.5.3.19
   2 H+ + H2O + (-)-Ureidoglycolate => CO2 + Glyoxylate + 2 Ammonium  (cytosol)

Subsystem: Nitrogen metabolism